Organism: Desulfobacca acetoxidans DSM 11109. Proteins placed by automatic annotation (unreviewed entries).

Other members. Genes: lspA (Desac_2909, F2NE79)

Pathway: lipoprotein biosynthesis (signal peptide cleavage) (protein modification) in Desulfobacca acetoxidans DSM 11109.
